L-lysine biosynthesis V in Thermoproteus tenax Kra 1
Subsystem of KBase model GCF_000253055.1, a genome-scale metabolic model of Thermoproteus tenax Kra 1. It holds 4 reactions and 4 genes.
The model file names no subsystems; reactions are grouped by the subsystem or pathway that their identifiers have in BiGG, VMH, KEGG or MetaCyc, so a group may be only a fragment of its pathway.

1. N2-acetyl-L-aminoadipate kinase (rxn04657_c0), EC 2.7.2.-
   ATP + N2-Acetyl-L-aminoadipate <-> ADP + N2-Acetyl-L-aminoadipyl-delta-phosphate  (cytosol)
   Genes: TTX_RS00625
   KEGG R06842

2. rxn04658 (rxn04658_c0), EC 1.2.1.-
   NADPH + H+ + N2-Acetyl-L-aminoadipyl-delta-phosphate -> NADP + Phosphate + N2-Acetyl-L-aminoadipate semialdehyde  (cytosol)
   Genes: argC [TTX_RS00620]
   KEGG R06843

3. rxn04659 (rxn04659_c0), EC 2.6.1.-
   L-Glutamate + N2-Acetyl-L-aminoadipate semialdehyde <-> 2-Oxoglutarate + N2-Acetyl-L-lysine  (cytosol)
   Genes: TTX_RS03010
   KEGG R06844

4. rxn04660 (rxn04660_c0), EC 3.5.1.-
   H2O + N2-Acetyl-L-lysine <-> Acetate + L-Lysine  (cytosol)
   Genes: TTX_RS00610
   KEGG R06845

Genes: TTX_RS00625, TTX_RS03010, TTX_RS00610, argC